MapMan bin: Enzyme classification > EC_1 oxidoreductases > EC_1.8 oxidoreductase acting on sulfur group of donor
Species: Triticum turgidum
Database: MapMan bin assignment (PLAZA 5.0)
Identifier: 50.1.8
Parent bin: Enzyme classification > EC_1 oxidoreductases

Genes assigned to this bin (2):
- TRITD7Av1G040300
- TRITD7Bv1G013900
